One subsystem of Path2Models BMID000000141350, a genome-scale metabolic model of Serratia sp. AS12: 2 reactions and 3 genes.
The model assigns no subsystems; reactions are grouped by the KEGG pathway of their KEGG reaction, so a group may be only a fragment of its pathway. Arrows are two-way because the pipeline did not curate directions.

1. Penicillin hydrolase, EC 3.5.2.6
   H2O + penicillin ⇌ penicilloic acid  (intracellular)
   Genes: SerAS12_2220

2. L-2-aminohexanedioate:L-cysteine:L-valine ligase (AMP-forming, valine-inverting), EC 6.3.2.26
   3 H(+) + 3 diphosphate(3-) + 3 AMP + N-[(5S)-5-ammonio-5-carboxylatopentanoyl]-L-cysteinyl-D-valinate ⇌ L-valine zwitterion + H2O + L-2-aminoadipate + 3 ATP + L-cysteine zwitterion  (intracellular)
   Genes: MetaCyc_GH4I_943_MONOMER or MetaCyc_GH4I_3241_MONOMER

Subsystem: Penicillin and cephalosporin biosynthesis